Teichoic acid biosynthesis - Acidithiobacillus thiooxidans
KEGG pathway atx00552
Organism: Acidithiobacillus thiooxidans (Prokaryotes > Bacteria > other Pseudomonadota > Acidithiobacillus)
Genes are placed on KEGG's reference pathway by orthology. The organism may not use every step.
Class: Metabolism > Glycan biosynthesis and metabolism

[Reactions]
di-trans,poly-cis-Undecaprenyl diphosphate => di-trans,poly-cis-Undecaprenyl phosphate. di-trans,poly-cis-Undecaprenyl diphosphate + H2O <=> di-trans,poly-cis-Undecaprenyl phosphate + Orthophosphate (R05627, EC 3.6.1.27). Catalysed by undecaprenyl-diphosphatase: uppP2 (GCD22_00806).
